GMP biosynthesis in Rhodocyclus tenuis

Class: Purine metabolism. Proteins placed by automatic annotation (unreviewed entries).

Sub-pathway: GMP from XMP (L-Gln route)
Step 1 of 1: GMP synthase (glutamine-hydrolyzing) (EC 6.3.5.2). Genes: guaA (GGD90_001454, A0A840G8R2)
  XMP + L-glutamine + ATP + H2O = GMP + L-glutamate + AMP + diphosphate + 2 H(+) [RHEA:11680]
